Pathway: Galactose metabolism - Jeotgalibacillus malaysiensis
KEGG pathway jeo00052
Organism: Jeotgalibacillus malaysiensis (Prokaryotes > Bacteria > Bacilli > Jeotgalibacillus)
Genes are placed on KEGG's reference pathway by orthology. The organism may not use every step.
Class: Metabolism > Carbohydrate metabolism

Galactose degradation, Leloir pathway, galactose => alpha-D-glucose-1P (module M00632, complete in this genome):
1) D-Galactose <=> alpha-D-Galactose (R10619, EC 5.1.3.3). Catalysed by aldose 1-epimerase: JMA_28020, JMA_30260.
2) alpha-D-Galactose => alpha-D-Galactose 1-phosphate. ATP + alpha-D-Galactose <=> ADP + alpha-D-Galactose 1-phosphate (R01092, EC 2.7.1.6). Catalysed by galactokinase: JMA_30270.
3) alpha-D-Galactose 1-phosphate + UDP-glucose <=> UDP-alpha-D-galactose + D-Glucose 1-phosphate. UDP-glucose + alpha-D-Galactose 1-phosphate <=> D-Glucose 1-phosphate + UDP-alpha-D-galactose (R00955, EC 2.7.7.12). Catalysed by UDPglucose--hexose-1-phosphate uridylyltransferase: JMA_30230.
4) UDP-alpha-D-galactose <=> UDP-glucose. UDP-glucose <=> UDP-alpha-D-galactose (R00291, EC 5.1.3.2). Catalysed by UDP-glucose 4-epimerase: JMA_30240, JMA_33960.

Further reactions:
D-Tagatose 6-phosphate <=> D-Tagatose 1,6-bisphosphate. D-Tagatose 6-phosphate + ATP <=> D-Tagatose 1,6-bisphosphate + ADP (R03236, EC 2.7.1.11). Catalysed by 6-phosphofructokinase 1: JMA_24290.
D-Tagatose 6-phosphate <=> D-Tagatose 1,6-bisphosphate. CTP + D-Tagatose 6-phosphate <=> CDP + D-Tagatose 1,6-bisphosphate (R03237, EC 2.7.1.11). Catalysed by 6-phosphofructokinase 1: JMA_24290.
D-Tagatose 6-phosphate <=> D-Tagatose 1,6-bisphosphate. UTP + D-Tagatose 6-phosphate <=> UDP + D-Tagatose 1,6-bisphosphate (R03238, EC 2.7.1.11). Catalysed by 6-phosphofructokinase 1: JMA_24290.
D-Tagatose 6-phosphate <=> D-Tagatose 1,6-bisphosphate. ITP + D-Tagatose 6-phosphate <=> IDP + D-Tagatose 1,6-bisphosphate (R03239, EC 2.7.1.11). Catalysed by 6-phosphofructokinase 1: JMA_24290.
alpha-D-Glucose <=> alpha-D-Glucose 6-phosphate. ATP + alpha-D-Glucose <=> ADP + alpha-D-Glucose 6-phosphate (R01786, EC 2.7.1.2). Catalysed by glucokinase: JMA_21370.
alpha-D-Galactosyl-(1->3)-1D-myo-inositol <=> D-Galactose + myo-Inositol. alpha-D-Galactosyl-(1->3)-1D-myo-inositol + H2O <=> myo-Inositol + D-Galactose (R01194, EC 3.2.1.22). Catalysed by alpha-galactosidase: JMA_09910.
Raffinose => Sucrose. Raffinose + H2O <=> D-Galactose + Sucrose (R01103, EC 3.2.1.22). Catalysed by alpha-galactosidase: JMA_09910.
Sucrose => D-Glucose + D-Fructose. Sucrose + H2O <=> D-Fructose + D-Glucose (R00801, EC 3.2.1.10, 3.2.1.20, 3.2.1.26). Catalysed by oligo-1,6-glucosidase: JMA_28730, JMA_34840; alpha-glucosidase: JMA_13070; beta-fructofuranosidase: JMA_05860, JMA_06410.
Raffinose => Melibiose. Raffinose + H2O <=> Melibiose + D-Fructose (R02410, EC 3.2.1.26). Catalysed by beta-fructofuranosidase: JMA_05860, JMA_06410.
Melibiose => D-Galactose + D-Glucose. Melibiose + H2O <=> D-Galactose + D-Glucose (R01101, EC 3.2.1.22). Catalysed by alpha-galactosidase: JMA_09910.
Stachyose => D-Galactose + Raffinose. Stachyose + H2O <=> Raffinose + D-Galactose (R03634, EC 3.2.1.22). Catalysed by alpha-galactosidase: JMA_09910.
Stachyose => D-Gal alpha 1->6D-Gal alpha 1->6D-Glucose. Stachyose + H2O <=> D-Gal alpha 1->6D-Gal alpha 1->6D-Glucose + D-Fructose (R03635, EC 3.2.1.26). Catalysed by beta-fructofuranosidase: JMA_05860, JMA_06410.
D-Gal alpha 1->6D-Gal alpha 1->6D-Glucose => Melibiose + D-Galactose. D-Gal alpha 1->6D-Gal alpha 1->6D-Glucose + H2O <=> D-Galactose + Melibiose (R05549, EC 3.2.1.22). Catalysed by alpha-galactosidase: JMA_09910.
D-Glucose 1-phosphate <=> UDP-glucose. UTP + D-Glucose 1-phosphate <=> Diphosphate + UDP-glucose (R00289, EC 2.7.7.9). Catalysed by UTP--glucose-1-phosphate uridylyltransferase: JMA_28930, JMA_34010.
D-Glucose 1-phosphate <=> alpha-D-Glucose 6-phosphate (R00959, EC 5.4.2.2). Catalysed by phosphoglucomutase: JMA_12960.
3-beta-D-Galactosyl-sn-glycerol <=> Glycerol + D-Galactose. 3-beta-D-Galactosyl-sn-glycerol + H2O <=> D-Galactose + Glycerol (R01104, EC 3.2.1.22). Catalysed by alpha-galactosidase: JMA_09910.
Epimelibiose <=> D-Mannose + D-Galactose. Epimelibiose + H2O <=> D-Mannose + D-Galactose (R01329, EC 3.2.1.22). Catalysed by alpha-galactosidase: JMA_09910.
Melibiitol <=> D-Sorbitol + D-Galactose. Melibiitol + H2O <=> D-Sorbitol + D-Galactose (R02926, EC 3.2.1.22). Catalysed by alpha-galactosidase: JMA_09910.

Modules complete in this genome:
Galactose degradation, Leloir pathway, galactose => alpha-D-glucose-1P (M00632)
UDP-Gal biosynthesis, Gal => UDP-Gal (M00554)
